RNA biosynthesis > transcriptional regulation > WRKY transcription factor activity > WRKY-regulatory transcriptional co-factor (VQ)
Oryza sativa ssp. indica, MapMan bin assignment (PLAZA 5.0)

Identifier: 15.5.22.2
Parent bin: RNA biosynthesis > transcriptional regulation > WRKY transcription factor activity

Genes assigned to this bin (4):
- OsR498G0101988800.01
- OsR498G0511193300.01
- OsR498G0305365900.01
- OsR498G1222169600.01
